Sec pathway in Caproiciproducens NJN-50

Genome GCF_004103755.1 (Clostridia); 7 of 9 orthologous groups present.

- SecA, Preprotein translocase subunit SecA (COG0653): EQM14_RS15775 (WP_128744115.1, 916 aa)
- SecE, Preprotein translocase subunit SecE (COG0690): EQM14_RS05160 (WP_128741950.1, 78 aa)
- SecG, Protein translocase subunit SecG (COG1314): EQM14_RS06110 (WP_128742123.1, 82 aa)
- SecY, Preprotein translocase subunit SecY (COG0201): EQM14_RS14240 (WP_128743840.1, 444 aa)
- Srp, Signal recognition particle GTPase Srp/Ffh (COG0541): EQM14_RS10500 (WP_128742939.1, 442 aa)
- FtsY, Signal recognition particle GTPase FtsY (COG0552): EQM14_RS08255 (WP_207668575.1, 314 aa)
- YidC, Membrane protein insertase Oxa1/YidC/SpoIIIJ (COG0706): EQM14_RS16150 (WP_128744177.1, 334 aa)
Not found in this genome: SecB (COG1952), Oxa1 (COG1422)
